One subsystem of EMBL GEMs Marininema mesophilum DSM 45610, a genome-scale metabolic model of Marininema mesophilum DSM 45610: 10 reactions and 11 genes.
The model file names no subsystems; reactions are grouped by the subsystem or pathway that their identifiers have in BiGG, VMH, KEGG or MetaCyc, so a group may be only a fragment of its pathway.

1. Histidinol-phosphate transaminase, EC 2.6.1.9
   L-Glutamate + 3-(Imidazol-4-yl)-2-oxopropyl phosphate → 2-Oxoglutarate + L-Histidinol phosphate  (cytosol)
   Genes: WP_091741988.1

2. Histidinol-phosphatase, EC 3.1.3.15
   H2O + L-Histidinol phosphate → L-Histidinol + Phosphate  (cytosol)
   Genes: WP_091742143.1

3. Histidinol dehydrogenase, EC 1.1.1.23
   H2O + L-Histidinol + 2 NAD+ → 3 H+ + L-Histidine + 2 NADH  (cytosol)
   Genes: WP_091737061.1

4. Histidase r, EC 4.3.1.3
   L-Histidine → Ammonium + Urocanate  (cytosol)
   Genes: WP_091736296.1

5. Urocanase, EC 4.2.1.49
   H2O + Urocanate → 4-Imidazolone-5-propanoate  (cytosol)
   Genes: WP_091734447.1

6. Imidazolonepropionase, EC 3.5.2.7
   H2O + 4-Imidazolone-5-propanoate → H+ + N-Formimidoyl-L-glutamate  (cytosol)
   Genes: WP_091735369.1

7. 1-(5-phosphoribosyl)-5-[(5-phosphoribosylamino)methylideneamino)imidazole-4-carboxamide isomerase, EC 5.3.1.16
   1-(5-Phosphoribosyl)-5-[(5-phosphoribosylamino)methylideneamino]imidazole-4-carboxamide ⇌ 5-[(5-phospho-1-deoxyribulos-1-ylamino)methylideneamino]-1-(5-phosphoribosyl)imidazole-4-carboxamide  (cytosol)
   Genes: WP_091736847.1

8. Phosphoribosylpyrophosphate synthetase, EC 2.7.6.1
   ATP + Alpha-D-Ribose 5-phosphate ⇌ AMP + H+ + 5-Phospho-alpha-D-ribose 1-diphosphate  (cytosol)
   Genes: WP_091736855.1 or WP_091739003.1

9. ATP phosphoribosyltransferase, EC 2.4.2.17
   ATP + 5-Phospho-alpha-D-ribose 1-diphosphate → Diphosphate + 1-(5-Phosphoribosyl)-ATP  (cytosol)
   Genes: WP_091736829.1

10. Phosphoribosyl-ATP pyrophosphatase, EC 3.6.1.31
   H2O + 1-(5-Phosphoribosyl)-ATP → H+ + Diphosphate + 1-(5-Phosphoribosyl)-AMP  (cytosol)
   Genes: WP_091736852.1

Subsystem: Histidine metabolism